# Carbon fixation pathways in prokaryotes - Streptococcus lingualis
KEGG pathway slin00720
Organism: Streptococcus lingualis (Prokaryotes > Bacteria > Bacilli > Streptococcus)
Genes are placed on KEGG's reference pathway by orthology. The organism may not use every step.
Only part of this genome's gene assignments is listed here.
Class: Metabolism > Energy metabolism

[Reactions]
Acetyl-CoA => Malonyl-CoA. ATP + Acetyl-CoA + HCO3- <=> ADP + Orthophosphate + Malonyl-CoA (R00742, EC 6.4.1.2). Catalysed by acetyl-CoA carboxylase carboxyl transferase subunit beta: accD (SM123_08605); acetyl-CoA carboxylase biotin carboxyl carrier protein: accB (SM123_08620).
Phosphoenolpyruvate => Oxaloacetate. Orthophosphate + Oxaloacetate <=> H2O + Phosphoenolpyruvate + CO2 (R00345, EC 4.1.1.31). Catalysed by phosphoenolpyruvate carboxylase: ppc (SM123_03985).
5,10-Methylenetetrahydrofolate => 5-Methyltetrahydrofolate. 5-Methyltetrahydrofolate + NAD+ <=> 5,10-Methylenetetrahydrofolate + NADH + H+ (R07168, EC 1.5.1.54). Catalysed by methylenetetrahydrofolate reductase (NADH): metF (SM123_02490).
Acetyl-CoA <=> Acetyl phosphate. Acetyl-CoA + Orthophosphate <=> CoA + Acetyl phosphate (R00230, EC 2.3.1.8). Catalysed by phosphate acetyltransferase: pta (SM123_05905).

[Modules complete in this genome]
Phosphate acetyltransferase-acetate kinase pathway, acetyl-CoA => acetate (M00579)
